L-arabinose degradation via L-ribulose in Secundilactobacillus folii

Class: Carbohydrate degradation. Proteins placed by automatic annotation (unreviewed entries).

Sub-pathway: D-xylulose 5-phosphate from L-arabinose (bacterial route)
Step 1 of 3: L-arabinose isomerase (EC 5.3.1.4). Genes: araA (GM612_03210, A0A7X2XU25)
  beta-L-arabinopyranose = L-ribulose [RHEA:14821]
